Organism: Nocardia donostiensis. Proteins placed by automatic annotation (unreviewed entries).

Member: cytochrome-c oxidase (EC 7.1.1.9). Genes: B0T46_15040 (A0A1V2TEJ4), B0T46_07515 (A0A1W0BGU8)
  4 Fe(II)-[cytochrome c] + O2 + 8 H(+)(in) = 4 Fe(III)-[cytochrome c] + 2 H2O + 4 H(+)(out) [RHEA:11436]

Pathway: oxidative phosphorylation (energy metabolism) in Nocardia donostiensis.
